Organism: Pseudonaja textilis. Proteins placed by automatic annotation (unreviewed entries).

Sub-pathway: dUMP from dCTP (dUTP route)
Step 2 of 2: dUTP diphosphatase (EC 3.6.1.23). Genes: DUT (A0A670Z7U7)
  dUTP + H2O = dUMP + diphosphate + H(+) [RHEA:10248]

Not placed at a step:
Other members. Genes: ENSPTXG00000016449.1 (A0A670ZLP5)

Pathway: dUMP biosynthesis (pyrimidine metabolism) in Pseudonaja textilis.
